Organism: Nonlabens spongiae. Proteins placed by automatic annotation (unreviewed entries).

Sub-pathway: adenosylcobalamin from cob(II)yrinate a,c-diamide
Step 2 of 7: corrinoid adenosyltransferase (EC 2.5.1.17). Genes: BST97_14695 (A0A1W6MNK1)
  2 cob(II)alamin + reduced [electron-transfer flavoprotein] + 2 ATP = 2 adenosylcob(III)alamin + 2 triphosphate + oxidized [electron-transfer flavoprotein] + 3 H(+) [RHEA:28671]
  2 cob(II)yrinate a,c diamide + reduced [electron-transfer flavoprotein] + 2 ATP = 2 adenosylcob(III)yrinate a,c-diamide + 2 triphosphate + oxidized [electron-transfer flavoprotein] + 3 H(+) [RHEA:11528]

Pathway: adenosylcobalamin biosynthesis (cofactor biosynthesis) in Nonlabens spongiae.
